Organism: Pseudonocardia sediminis. Proteins placed by automatic annotation (unreviewed entries).

Member: glycerol-3-phosphate dehydrogenase [NAD(P)(+)] (EC 1.1.1.94); glycerol-3-phosphate dehydrogenase (NAD(+)) (EC 1.1.1.8). Genes: gpsA (EV383_4872, A0A4V2FRB3)
  sn-glycerol 3-phosphate + NAD(+) = dihydroxyacetone phosphate + NADH + H(+) [RHEA:11092]
  sn-glycerol 3-phosphate + NADP(+) = dihydroxyacetone phosphate + NADPH + H(+) [RHEA:11096]

Pathway: glycerophospholipid metabolism (membrane lipid metabolism) in Pseudonocardia sediminis.
